Fatty acid biosynthesis - Streptomyces laurentii
KEGG pathway slau00061
Organism: Streptomyces laurentii (Prokaryotes > Bacteria > Actinomycetota > Streptomyces)
Genes are placed on KEGG's reference pathway by orthology. The organism may not use every step.
Class: Metabolism > Lipid metabolism

Fatty acid biosynthesis, initiation (module M00082, partly present)
1) Acetyl-CoA <=> Malonyl-CoA. ATP + Acetyl-CoA + HCO3- <=> ADP + Orthophosphate + Malonyl-CoA (R00742, EC 6.4.1.2). Catalysed by acetyl-CoA/propionyl-CoA/long-chain acyl-CoA carboxylase, biotin carboxylase, biotin carboxyl carrier protein: SLA_4782.
2) Malonyl-CoA => Malonyl-[acyl-carrier protein]. Malonyl-CoA + Acyl-carrier protein <=> CoA + Malonyl-[acyl-carrier protein] (R01626, EC 2.3.1.39). Catalysed by [acyl-carrier-protein] S-malonyltransferase: SLA_2020, SLA_3083.
3) From the substrate of step 1: Acetyl-CoA => Acetyl-[acyl-carrier protein]. Reaction R01624. No gene is listed for this step.
4) Acetyl-[acyl-carrier protein] + Malonyl-[acyl-carrier protein] => Acetoacetyl-[acp]. Acetyl-[acyl-carrier protein] + Malonyl-[acyl-carrier protein] <=> Acetoacetyl-[acp] + CO2 + Acyl-carrier protein (R04355, EC 2.3.1.179). Catalysed by 3-oxoacyl-[acyl-carrier-protein] synthase II: SLA_2023, SLA_5769, SLA_5778, SLA_7253.
- Alternative to steps 3-4: Acetyl-CoA + Malonyl-[acyl-carrier protein] => Acetoacetyl-[acp]. Acetyl-CoA + Malonyl-[acyl-carrier protein] <=> Acetoacetyl-[acp] + CoA + CO2 (R10707, EC 2.3.1.180). Catalysed by 3-oxoacyl-[acyl-carrier-protein] synthase III: SLA_2021, SLA_3089, SLA_3098, SLA_6324.

Further reactions
- Acetoacetyl-[acp] <=> (3R)-3-Hydroxybutanoyl-[acyl-carrier protein]. (3R)-3-Hydroxybutanoyl-[acyl-carrier protein] + NADP+ <=> Acetoacetyl-[acp] + NADPH + H+ (R04533, EC 1.1.1.100). Catalysed by 3-oxoacyl-[acyl-carrier protein] reductase: SLA_0802, SLA_1365, SLA_1386, SLA_2999, SLA_3857, SLA_7249.
- But-2-enoyl-[acyl-carrier protein] <=> Butyryl-[acp]. Butyryl-[acp] + NAD+ <=> But-2-enoyl-[acyl-carrier protein] + NADH + H+ (R04429, EC 1.3.1.9). Catalysed by enoyl-[acyl-carrier protein] reductase / trans-2-enoyl-CoA reductase (NAD+): SLA_7515.
- Butyryl-[acp] + Malonyl-[acyl-carrier protein] => 3-Oxohexanoyl-[acp]. Butyryl-[acp] + Malonyl-[acyl-carrier protein] <=> 3-Oxohexanoyl-[acp] + CO2 + Acyl-carrier protein (R04952, EC 2.3.1.179). Catalysed by 3-oxoacyl-[acyl-carrier-protein] synthase II: SLA_2023, SLA_5769, SLA_5778, SLA_7253.
- 3-Oxohexanoyl-[acp] <=> (3R)-3-Hydroxyhexanoyl-[acyl-carrier protein]. (3R)-3-Hydroxyhexanoyl-[acyl-carrier protein] + NADP+ <=> 3-Oxohexanoyl-[acp] + NADPH + H+ (R04953, EC 1.1.1.100). Catalysed by 3-oxoacyl-[acyl-carrier protein] reductase: SLA_0802, SLA_1365, SLA_1386, SLA_2999, SLA_3857, SLA_7249.
- trans-Hex-2-enoyl-[acp] <=> Hexanoyl-[acp]. Hexanoyl-[acp] + NAD+ <=> trans-Hex-2-enoyl-[acp] + NADH + H+ (R04955, EC 1.3.1.9). Catalysed by enoyl-[acyl-carrier protein] reductase / trans-2-enoyl-CoA reductase (NAD+): SLA_7515.
- Hexanoyl-[acp] + Malonyl-[acyl-carrier protein] => 3-Oxooctanoyl-[acp]. Hexanoyl-[acp] + Malonyl-[acyl-carrier protein] <=> 3-Oxooctanoyl-[acp] + CO2 + Acyl-carrier protein (R04957, EC 2.3.1.179). Catalysed by 3-oxoacyl-[acyl-carrier-protein] synthase II: SLA_2023, SLA_5769, SLA_5778, SLA_7253.
- 3-Oxooctanoyl-[acp] <=> (3R)-3-Hydroxyoctanoyl-[acyl-carrier protein]. (3R)-3-Hydroxyoctanoyl-[acyl-carrier protein] + NADP+ <=> 3-Oxooctanoyl-[acp] + NADPH + H+ (R04536, EC 1.1.1.100). Catalysed by 3-oxoacyl-[acyl-carrier protein] reductase: SLA_0802, SLA_1365, SLA_1386, SLA_2999, SLA_3857, SLA_7249.
- trans-Oct-2-enoyl-[acp] <=> Octanoyl-[acp]. Octanoyl-[acp] + NAD+ <=> trans-Oct-2-enoyl-[acp] + NADH + H+ (R04958, EC 1.3.1.9). Catalysed by enoyl-[acyl-carrier protein] reductase / trans-2-enoyl-CoA reductase (NAD+): SLA_7515.
- Octanoyl-[acp] + Malonyl-[acyl-carrier protein] => 3-Oxodecanoyl-[acp]. Octanoyl-[acp] + Malonyl-[acyl-carrier protein] <=> 3-Oxodecanoyl-[acp] + CO2 + Acyl-carrier protein (R04960, EC 2.3.1.179). Catalysed by 3-oxoacyl-[acyl-carrier-protein] synthase II: SLA_2023, SLA_5769, SLA_5778, SLA_7253.
- 3-Oxodecanoyl-[acp] <=> (3R)-3-Hydroxydecanoyl-[acyl-carrier protein]. (3R)-3-Hydroxydecanoyl-[acyl-carrier protein] + NADP+ <=> 3-Oxodecanoyl-[acp] + NADPH (R04534, EC 1.1.1.100). Catalysed by 3-oxoacyl-[acyl-carrier protein] reductase: SLA_0802, SLA_1365, SLA_1386, SLA_2999, SLA_3857, SLA_7249.
- trans-Dec-2-enoyl-[acp] <=> Decanoyl-[acp]. Decanoyl-[acp] + NAD+ <=> trans-Dec-2-enoyl-[acp] + NADH + H+ (R04961, EC 1.3.1.9). Catalysed by enoyl-[acyl-carrier protein] reductase / trans-2-enoyl-CoA reductase (NAD+): SLA_7515.
- Decanoyl-[acp] + Malonyl-[acyl-carrier protein] => 3-Oxododecanoyl-[acp]. Decanoyl-[acp] + Malonyl-[acyl-carrier protein] <=> 3-Oxododecanoyl-[acp] + CO2 + Acyl-carrier protein (R04963, EC 2.3.1.179). Catalysed by 3-oxoacyl-[acyl-carrier-protein] synthase II: SLA_2023, SLA_5769, SLA_5778, SLA_7253.
- 3-Oxododecanoyl-[acp] <=> (3R)-3-Hydroxydodecanoyl-[acyl-carrier protein]. (3R)-3-Hydroxydodecanoyl-[acyl-carrier protein] + NADP+ <=> 3-Oxododecanoyl-[acp] + NADPH + H+ (R04964, EC 1.1.1.100). Catalysed by 3-oxoacyl-[acyl-carrier protein] reductase: SLA_0802, SLA_1365, SLA_1386, SLA_2999, SLA_3857, SLA_7249.
- trans-Dodec-2-enoyl-[acp] <=> Dodecanoyl-[acyl-carrier protein]. Dodecanoyl-[acyl-carrier protein] + NAD+ <=> trans-Dodec-2-enoyl-[acp] + NADH + H+ (R04724, EC 1.3.1.9). Catalysed by enoyl-[acyl-carrier protein] reductase / trans-2-enoyl-CoA reductase (NAD+): SLA_7515.
- Dodecanoyl-[acyl-carrier protein] + Malonyl-[acyl-carrier protein] => 3-Oxotetradecanoyl-[acp]. Dodecanoyl-[acyl-carrier protein] + Malonyl-[acyl-carrier protein] <=> 3-Oxotetradecanoyl-[acp] + CO2 + Acyl-carrier protein (R04726, EC 2.3.1.179). Catalysed by 3-oxoacyl-[acyl-carrier-protein] synthase II: SLA_2023, SLA_5769, SLA_5778, SLA_7253.
- 3-Oxotetradecanoyl-[acp] <=> (3R)-3-Hydroxytetradecanoyl-[acyl-carrier protein]. (3R)-3-Hydroxytetradecanoyl-[acyl-carrier protein] + NADP+ <=> 3-Oxotetradecanoyl-[acp] + NADPH + H+ (R04566, EC 1.1.1.100). Catalysed by 3-oxoacyl-[acyl-carrier protein] reductase: SLA_0802, SLA_1365, SLA_1386, SLA_2999, SLA_3857, SLA_7249.
- trans-Tetradec-2-enoyl-[acp] <=> Tetradecanoyl-[acp]. Tetradecanoyl-[acp] + NAD+ <=> trans-Tetradec-2-enoyl-[acp] + NADH + H+ (R04966, EC 1.3.1.9). Catalysed by enoyl-[acyl-carrier protein] reductase / trans-2-enoyl-CoA reductase (NAD+): SLA_7515.
- Tetradecanoyl-[acp] + Malonyl-[acyl-carrier protein] => 3-Oxohexadecanoyl-[acp]. Tetradecanoyl-[acp] + Malonyl-[acyl-carrier protein] <=> 3-Oxohexadecanoyl-[acp] + CO2 + Acyl-carrier protein (R04968, EC 2.3.1.179). Catalysed by 3-oxoacyl-[acyl-carrier-protein] synthase II: SLA_2023, SLA_5769, SLA_5778, SLA_7253.
- 3-Oxohexadecanoyl-[acp] <=> (3R)-3-Hydroxypalmitoyl-[acyl-carrier protein]. (3R)-3-Hydroxypalmitoyl-[acyl-carrier protein] + NADP+ <=> 3-Oxohexadecanoyl-[acp] + NADPH + H+ (R04543, EC 1.1.1.100). Catalysed by 3-oxoacyl-[acyl-carrier protein] reductase: SLA_0802, SLA_1365, SLA_1386, SLA_2999, SLA_3857, SLA_7249.
- trans-Hexadec-2-enoyl-[acp] <=> Hexadecanoyl-[acp]. Hexadecanoyl-[acp] + NAD+ <=> trans-Hexadec-2-enoyl-[acp] + NADH + H+ (R04969, EC 1.3.1.9). Catalysed by enoyl-[acyl-carrier protein] reductase / trans-2-enoyl-CoA reductase (NAD+): SLA_7515.
- Hexadecanoic acid => Palmitoyl-CoA. ATP + Hexadecanoic acid + CoA <=> AMP + Palmitoyl-CoA + Diphosphate (R01280, EC 6.2.1.3). Catalysed by long-chain-fatty-acid---CoA ligase: SLA_0194, SLA_1725, SLA_2228, SLA_6320.
- Acyl-[acyl-carrier protein] + Malonyl-[acyl-carrier protein] => 3-Oxoacyl-[acyl-carrier protein]. Acyl-[acyl-carrier protein] + Malonyl-[acyl-carrier protein] <=> 3-Oxoacyl-[acyl-carrier protein] + CO2 + Acyl-carrier protein (R02768, EC 2.3.1.179). Catalysed by 3-oxoacyl-[acyl-carrier-protein] synthase II: SLA_2023, SLA_5769, SLA_5778, SLA_7253.
- 3-Oxoacyl-[acyl-carrier protein] <=> (3R)-3-Hydroxyacyl-[acyl-carrier protein]. (3R)-3-Hydroxyacyl-[acyl-carrier protein] + NADP+ <=> 3-Oxoacyl-[acyl-carrier protein] + NADPH + H+ (R02767, EC 1.1.1.100). Catalysed by 3-oxoacyl-[acyl-carrier protein] reductase: SLA_0802, SLA_1365, SLA_1386, SLA_2999, SLA_3857, SLA_7249.
- trans-2,3-Dehydroacyl-[acyl-carrier protein] <=> Acyl-[acyl-carrier protein]. Acyl-[acyl-carrier protein] + NAD+ <=> trans-2,3-Dehydroacyl-[acyl-carrier protein] + NADH + H+ (R01403, EC 1.3.1.9). Catalysed by enoyl-[acyl-carrier protein] reductase / trans-2-enoyl-CoA reductase (NAD+): SLA_7515.
- Hexadecanoyl-[acp] + Malonyl-[acyl-carrier protein] => 3-Oxostearoyl-[acp]. Hexadecanoyl-[acp] + Malonyl-[acyl-carrier protein] <=> 3-Oxostearoyl-[acp] + Acyl-carrier protein + CO2 (R07762, EC 2.3.1.179). Catalysed by 3-oxoacyl-[acyl-carrier-protein] synthase II: SLA_2023, SLA_5769, SLA_5778, SLA_7253.
- 3-Oxostearoyl-[acp] <=> (3R)-3-Hydroxyoctadecanoyl-[acyl-carrier protein]. 3-Oxostearoyl-[acp] + NADPH + H+ <=> (3R)-3-Hydroxyoctadecanoyl-[acyl-carrier protein] + NADP+ (R07763, EC 1.1.1.100). Catalysed by 3-oxoacyl-[acyl-carrier protein] reductase: SLA_0802, SLA_1365, SLA_1386, SLA_2999, SLA_3857, SLA_7249.
- Octadecanoyl-[acyl-carrier protein] => Oleoyl-[acyl-carrier protein]. Octadecanoyl-[acyl-carrier protein] + 2 Reduced ferredoxin + Oxygen + 2 H+ <=> Oleoyl-[acyl-carrier protein] + 2 Oxidized ferredoxin + 2 H2O (R03370, EC 1.14.19.2). Catalysed by acyl-[acyl-carrier protein] desaturase: SLA_6346.
- Hexadecanoyl-[acp] => Hexadecenoyl-[acyl-carrier protein]. Hexadecanoyl-[acp] + 2 Reduced ferredoxin + Oxygen + 2 H+ <=> Hexadecenoyl-[acyl-carrier protein] + 2 Oxidized ferredoxin + 2 H2O (R08161, EC 1.14.19.2). Catalysed by acyl-[acyl-carrier protein] desaturase: SLA_6346.
- Long-chain fatty acid => Long-chain acyl-CoA. ATP + Long-chain fatty acid + CoA <=> AMP + Diphosphate + Long-chain acyl-CoA (R00390, EC 6.2.1.3). Catalysed by long-chain-fatty-acid---CoA ligase: SLA_0194, SLA_1725, SLA_2228, SLA_6320.

Modules complete in this genome
- beta-Oxidation, acyl-CoA synthesis (M00086)
